MapMan bin: Lipid metabolism > fatty acid biosynthesis > acetyl-CoA generation > malonyl-CoA decarboxylase
Species: Gossypium hirsutum
Database: MapMan bin assignment (PLAZA 5.0)
Identifier: 5.1.2.4
Parent bin: Lipid metabolism > fatty acid biosynthesis > acetyl-CoA generation

Genes assigned to this bin (2):
- Gohir.A10G011200
- Gohir.D10G010800
